Pectin degradation in Pedobacter cryophilus

Class: Glycan metabolism. Proteins placed by automatic annotation (unreviewed entries).

Sub-pathway: 2-dehydro-3-deoxy-D-gluconate from pectin
Step 1 of 5: pectinesterase (EC 3.1.1.11). Genes: FA046_02165 (A0A4U1C3R4), FA046_02150 (A0A4U1C519), FA046_02145 (A0A4U1C589)
  [(1->4)-alpha-D-galacturonosyl methyl ester](n) + n H2O = [(1->4)-alpha-D-galacturonosyl](n) + n methanol + n H(+) [RHEA:22380]
Step 4 of 5: 5-dehydro-4-deoxy-D-glucuronate isomerase (EC 5.3.1.17). Genes: kduI (FA046_02120, A0A4U1C7V7)
  5-dehydro-4-deoxy-D-glucuronate = 3-deoxy-D-glycero-2,5-hexodiulosonate [RHEA:23896]
